# KEGG_AMINOCYCLOPROPANECARBOXYLATE_OXIDASE

Organism: Populus trichocarpa
Source: PlantGSEA

aminocyclopropanecarboxylate oxidase

Genes (6):
Potri.006G151600, Potri.004G003000, Potri.014G159000, Potri.011G020900, Potri.002G078600, Potri.005G182700
